# Carbon fixation in photosynthetic organisms - Actinoalloteichus hoggarensis
KEGG pathway ahg00710
Organism: Actinoalloteichus hoggarensis (Prokaryotes > Bacteria > Actinomycetota > Actinoalloteichus)
The steps and any description are KEGG's general ones. This genome's genes are matched to them by orthology.
Class: Metabolism > Energy metabolism

[Reductive pentose phosphate cycle (Calvin cycle) (module M00165, partly present)]
1. CO2 + D-Ribulose 1,5-bisphosphate => 3-Phospho-D-glycerate. Reaction R00024. No gene is listed for this step.
2. 3-Phospho-D-glycerate => 3-Phospho-D-glyceroyl phosphate. ATP + 3-Phospho-D-glycerate <=> ADP + 3-Phospho-D-glyceroyl phosphate (R01512, EC 2.7.2.3). Catalysed by phosphoglycerate kinase: pgk (AHOG_11660).
3. 3-Phospho-D-glyceroyl phosphate => D-Glyceraldehyde 3-phosphate. D-Glyceraldehyde 3-phosphate + Orthophosphate + NAD+ <=> 3-Phospho-D-glyceroyl phosphate + NADH + H+ (R01061, EC 1.2.1.12). Catalysed by glyceraldehyde 3-phosphate dehydrogenase (phosphorylating): gap2 (AHOG_11655).
4. D-Glyceraldehyde 3-phosphate <=> Glycerone phosphate (R01015, EC 5.3.1.1). Catalysed by triosephosphate isomerase (TIM): tpiA (AHOG_11665).
5. D-Glyceraldehyde 3-phosphate + Glycerone phosphate => D-Fructose 1,6-bisphosphate. D-Fructose 1,6-bisphosphate <=> Glycerone phosphate + D-Glyceraldehyde 3-phosphate (R01068, EC 4.1.2.13). Catalysed by fructose-bisphosphate aldolase, class II: fbaA (AHOG_17800), fba (AHOG_27395).
6. D-Fructose 1,6-bisphosphate => D-Fructose 6-phosphate. D-Fructose 1,6-bisphosphate + H2O <=> D-Fructose 6-phosphate + Orthophosphate (R00762, EC 3.1.3.11). Catalysed by fructose-1,6-bisphosphatase II: glpX (AHOG_03940).
7. D-Fructose 6-phosphate + D-Glyceraldehyde 3-phosphate <=> D-Erythrose 4-phosphate + D-Xylulose 5-phosphate (R01067, EC 2.2.1.1). Catalysed by transketolase: tkt (AHOG_11715), fas3 (AHOG_16665), fas4 (AHOG_16670).
8. D-Erythrose 4-phosphate + Glycerone phosphate => Sedoheptulose 1,7-bisphosphate. Sedoheptulose 1,7-bisphosphate <=> Glycerone phosphate + D-Erythrose 4-phosphate (R01829, EC 4.1.2.13). Catalysed by fructose-bisphosphate aldolase, class II: fbaA, fba.
9. From the product of step 7: D-Erythrose 4-phosphate + D-Fructose 6-phosphate => Sedoheptulose 7-phosphate + D-Glyceraldehyde 3-phosphate. Sedoheptulose 7-phosphate + D-Glyceraldehyde 3-phosphate <=> D-Erythrose 4-phosphate + D-Fructose 6-phosphate (R08575, EC 2.2.1.2). Catalysed by transaldolase: tal (AHOG_11710).
10. From the product of step 8: Sedoheptulose 1,7-bisphosphate => Sedoheptulose 7-phosphate. Reaction R01845. No gene is listed for this step.
11. Sedoheptulose 7-phosphate + D-Glyceraldehyde 3-phosphate <=> D-Ribose 5-phosphate + D-Xylulose 5-phosphate (R01641, EC 2.2.1.1). Catalysed by transketolase: tkt, fas3, fas4.
12. D-Ribose 5-phosphate <=> D-Ribulose 5-phosphate (R01056, EC 5.3.1.6). Catalysed by ribose 5-phosphate isomerase B: ywlF (AHOG_15000), rpiB (AHOG_07470).
13. From the product of step 11: D-Xylulose 5-phosphate => D-Ribulose 5-phosphate. D-Ribulose 5-phosphate <=> D-Xylulose 5-phosphate (R01529, EC 5.1.3.1). Catalysed by ribulose-phosphate 3-epimerase: rpe (AHOG_11605).
14. D-Ribulose 5-phosphate => D-Ribulose 1,5-bisphosphate. Reaction R01523. No gene is listed for this step.

[Further reactions]
Oxaloacetate => (S)-Malate. (S)-Malate + NAD+ <=> Oxaloacetate + NADH + H+ (R00342, EC 1.1.1.37). Catalysed by malate dehydrogenase: mdh (AHOG_25445).
